Dopamine biosynthesis in Eolophus roseicapilla

Class: Catecholamine biosynthesis. Proteins placed by automatic annotation (unreviewed entries).

Other members. Genes: Th_1 (EOLROS_R06872, A0A851Y4G9)
